Serotonin biosynthesis in Lutzomyia longipalpis

Class: Aromatic compound metabolism. Proteins placed by automatic annotation (unreviewed entries).

Sub-pathway: serotonin from L-tryptophan
Step 1 of 2: tryptophan 5-monooxygenase (EC 1.14.16.4). Genes: LLOJ007066 (A0A1B0CQB7)
  (6R)-L-erythro-5,6,7,8-tetrahydrobiopterin + L-tryptophan + O2 = 5-hydroxy-L-tryptophan + (4aS,6R)-4a-hydroxy-L-erythro-5,6,7,8-tetrahydrobiopterin [RHEA:16709]
